Hydrogen sulfide biosynthesis in Mycosarcoma maydis

Class: Sulfur metabolism. Proteins placed by automatic annotation (unreviewed entries).

Sub-pathway: sulfite from sulfate
Step 2 of 3: adenylyl-sulfate kinase (EC 2.7.1.25). Genes: UMAG_01726 (A0A0D1CW34)
  adenosine 5'-phosphosulfate + ATP = 3'-phosphoadenylyl sulfate + ADP + H(+) [RHEA:24152]
